Organism: Asparagus officinalis
Source: MapMan bin assignment (PLAZA 5.0)

Genes assigned to this bin (4):
evm.TU.AsparagusV1_08.3535.V1.1, evm.TU.AsparagusV1_02.2008.V1.1, evm.TU.AsparagusV1_08.3073.V1.1, evm.TU.AsparagusV1_01.1862.V1.1

MapMan bin: Cellular respiration > glycolysis > cytosolic glycolysis > phosphoglycerate mutase
Identifier: 2.1.1.6
Parent bin: Cellular respiration > glycolysis > cytosolic glycolysis
